Polyprenyl Metabolism in Microbacterium hydrocarbonoxydans SA35
Subsystem of EMBL GEMs Microbacterium hydrocarbonoxydans SA35, a genome-scale metabolic model of Microbacterium hydrocarbonoxydans SA35. It holds 5 reactions and 2 genes.
The model file names no subsystems; reactions are grouped by the subsystem or pathway that their identifiers have in BiGG, VMH, KEGG or MetaCyc, so a group may be only a fragment of its pathway.

- Farnesyl diphosphate + 7 Isopentenyl diphosphate → 7 Diphosphate + (E,E,E,E,E,E,E,Z,Z) Decaprenyl diphosphate in the cytosol. DCPDPS, no gene assigned.
- Isopentenyl diphosphate + (E,E,E,E,E,E,E,Z,Z) Decaprenyl diphosphate → Diphosphate + Undecaprenyl diphosphate in the cytosol. UDPDPS2, encoded by WP_045258388.1.
- Farnesyl diphosphate + 7 Isopentenyl diphosphate → 7 Diphosphate + All trans Decaprenyl diphosphate in the cytosol. Decaprenyl synthase (EC 2.5.1.91), no gene assigned.
- Isopentenyl diphosphate + All trans Decaprenyl diphosphate → Diphosphate + Undecaprenyl diphosphate in the cytosol. Undecaprenyl-diphosphate synthase, encoded by WP_045258388.1.
- 2-C-methyl-D-erythritol 2,4-cyclodiphosphate + H+ → 1-hydroxy-2-methyl-2-(E)-butenyl 4-diphosphate + H2O in the cytosol. 2C-methyl-D-erythritol 2,4 cyclodiphosphate dehydratase, encoded by WP_045258858.1.